Mycolic acid biosynthesis - Polynucleobacter arcticus
KEGG pathway pard00074
Organism: Polynucleobacter arcticus (Prokaryotes > Bacteria > Betaproteobacteria > Polynucleobacter)
Derived from the reference map by orthology, which does not show that the pathway is active here.
Class: Metabolism > Lipid metabolism

Reactions:
- Malonyl-CoA + Acyl-carrier protein => Malonyl-[acyl-carrier protein]. Malonyl-CoA + Acyl-carrier protein <=> CoA + Malonyl-[acyl-carrier protein] (R01626, EC 2.3.1.39). Catalysed by [acyl-carrier-protein] S-malonyltransferase: fabD (DN92_08010).
- Apo-[acyl-carrier protein] => Acyl-carrier protein. CoA + Apo-[acyl-carrier protein] <=> Adenosine 3',5'-bisphosphate + Acyl-carrier protein (R01625, EC 2.7.8.7). Catalysed by holo-[acyl-carrier protein] synthase: DN92_07955.

Other genes on the map:
- DN92_08000: acyl carrier protein [K02078]
